Ubiquinone and other terpenoid-quinone biosynthesis - Celeribacter baekdonensis
KEGG pathway cbak00130
Organism: Celeribacter baekdonensis (Prokaryotes > Bacteria > Alphaproteobacteria > Celeribacter)
Genes are placed on KEGG's reference pathway by orthology. The organism may not use every step.
Only part of this genome's gene assignments is listed here.
Class: Metabolism > Metabolism of cofactors and vitamins

Ubiquinone (UQ), also called coenzyme Q, and plastoquinone (PQ) are electron carriers in oxidative phosphorylation and photosynthesis, respectively. The quinoid nucleus of ubiquinone is derived from the shikimate pathway; 4-hydroxybenzoate is directly formed from chorismate in bacteria, while it can be formed from either chorismate or tyrosine in yeast. The following biosynthesis of terpenoid moiety involves reactions of prenylation, decarboxylation, and three hydroxylations alternating with three methylations. The order of these reactions are somewhat different between bacteria and yeast. Phylloquinone (vitamin K1), menaquinone (vitamin K2), and tocopherol (vitamin E) are fat-soluble vitamins. Phylloquinone is a compound present in all photosynthetic plants serving as a cofactor for photosystem I-mediated electron transport. Menaquinone is an obligatory component of the electron-transfer pathway in bacteria.

Reactions:
* 4-Hydroxybenzoate + all-trans-Polyprenyl diphosphate => 4-Hydroxy-3-polyprenylbenzoate. all-trans-Polyprenyl diphosphate + 4-Hydroxybenzoate <=> 4-Hydroxy-3-polyprenylbenzoate + Diphosphate (R05000, EC 2.5.1.39). Catalysed by 4-hydroxybenzoate polyprenyltransferase: ubiA (DA792_18500).
* 2-Polyprenyl-6-methoxyphenol => 2-Methoxy-6-all-trans-polyprenyl-1,4-benzoquinol. 2-Polyprenyl-6-methoxyphenol + Oxygen <=> 2-Methoxy-6-all-trans-polyprenyl-1,4-benzoquinol + H2O (R12658, EC 1.14.13.-). Catalysed by 2-octaprenyl-6-methoxyphenol hydroxylase: DA792_10735, DA792_17985.
* 2-Polyprenyl-6-methoxyphenol + Oxygen <=> 2-Polyprenyl-6-methoxy-1,4-benzoquinone + H2O (R08773, EC 1.14.13.-). Catalysed by 2-octaprenyl-6-methoxyphenol hydroxylase: DA792_10735, DA792_17985.
